Purine biosynthesis in Sandaracinus amylolyticus DSM 53668

Genome GCF_000737325.1 (Myxococcota); 17 of 20 orthologous groups present.

- PurF, Glutamine phosphoribosylpyrophosphate amidotransferase (COG0034; EC 2.4.2.14): DB32_RS21545 (WP_053234535.1, 470 aa)
- PurD, Phosphoribosylamine-glycine ligase (COG0151; EC 6.3.4.13): DB32_RS10875 (WP_053232354.1, 423 aa)
- PurN, Folate-dependent phosphoribosylglycinamide formyltransferase (COG0299; EC 2.1.2.2): DB32_RS22120 (WP_053238903.1, 216 aa)
- PurU, Formyltetrahydrofolate hydrolase (COG0788; EC 3.5.1.10): DB32_RS49850 (WP_275935450.1, 179 aa)
- PurL1, Phosphoribosylformylglycinamidine (FGAM) synthase, synthetase domain (COG0046; EC 6.3.5.3): DB32_RS12400 (WP_240481191.1, 778 aa)
- PurL2, Phosphoribosylformylglycinamidine (FGAM) synthase, glutamine amidotransferase domain (COG0047; EC 6.3.5.3): DB32_RS12395 (WP_053232638.1, 235 aa)
- PurS, Phosphoribosylformylglycinamidine (FGAM) synthase, PurS subunit (COG1828; EC 6.3.5.3): DB32_RS13050 (WP_053232758.1, 80 aa)
- PurM, Phosphoribosylaminoimidazole (AIR) synthetase (COG0150; EC 6.3.3.1): DB32_RS20970 (WP_053234427.1, 351 aa)
- PurK, Phosphoribosylaminoimidazole carboxylase (NCAIR synthetase) (COG0026; EC 6.3.4.18): DB32_RS22655 (WP_205627070.1, 367 aa)
- PurE, Phosphoribosylcarboxyaminoimidazole (NCAIR) mutase (COG0041; EC 5.4.99.18): DB32_RS22660 (WP_053238914.1, 155 aa)
- PurC, Phosphoribosylaminoimidazole-succinocarboxamide (SAICAR) synthase (COG0152; EC 6.3.2.6): DB32_RS13045 (WP_053232757.1, 328 aa)
- PurB, Adenylosuccinate lyase (COG0015; EC 4.3.2.2): DB32_RS13015 (WP_053232751.1, 432 aa)
- PurH, Phosphoribosylaminoimidazolecarboxamide formyltransferase (AICAR transformylase) (COG0138; EC 2.1.2.3): DB32_RS10870 (WP_053232353.1, 519 aa)
- PurA, Adenylosuccinate synthase (COG0104; EC 6.3.4.4): DB32_RS17580 (WP_053233619.1, 426 aa)
- GuaB, IMP dehydrogenase/GMP reductase (COG0516; EC 1.1.1.205): DB32_RS32420 (WP_053236522.1, 485 aa)
- GuaA1, GMP synthase, glutamine amidotransferase domain (COG0518; EC 6.3.5.2): DB32_RS32450 (WP_053236528.1, 523 aa)
- GuaA2, GMP synthase, PP-ATPase domain/subunit (COG0519; EC 6.3.5.2): DB32_RS32450 (WP_053236528.1, 523 aa)
Not found in this genome: PurT (COG0027), PurP (COG1759), PurO (COG3363)
